EMBL GEMs Gilvimarinus polysaccharolyticus YN3: Citric Acid Cycle
Organism: Gilvimarinus polysaccharolyticus YN3
11 reactions and 17 genes.
The model file names no subsystems; reactions are grouped by the subsystem or pathway that their identifiers have in BiGG, VMH, KEGG or MetaCyc, so a group may be only a fragment of its pathway.

reaction | equation | compartment | EC | gene rule | PMID
AKGDb: Oxoglutarate dehydrogenase (dihydrolipoamide S-succinyltransferase) | Coenzyme A + S Succinyldihydrolipoamide -> Succinyl-CoA + Dihydrolipoamide | cytosol | 2.3.1.61 | WP_049722108.1 | -
SUCOAS: Succinyl-CoA synthetase (ADP-forming) | ATP + Coenzyme A + Succinate <-> ADP + Phosphate + Succinyl-CoA | cytosol | 6.2.1.5 | WP_049722105.1 and WP_049722106.1 | -
FUM: Fumarase | Fumarate + H2O <-> L-Malate | cytosol | 4.2.1.2 | WP_049721578.1 or WP_049722526.1 | -
MDH: Malate dehydrogenase | L-Malate + Nicotinamide adenine dinucleotide <-> H+ + Nicotinamide adenine dinucleotide - reduced + Oxaloacetate | cytosol | 1.1.1.37 | WP_049721485.1 or WP_049722725.1 | -
CS: Citrate synthase | Acetyl-CoA + H2O + Oxaloacetate -> Citrate + Coenzyme A + H+ | cytosol | 2.3.3.3 | WP_049722114.1 | -
ACONT: Aconitase | Citrate <-> Isocitrate | cytosol | 4.2.1.3 | WP_049721678.1 or WP_049722979.1 | -
ACONTb: Aconitase (half-reaction B, Isocitrate hydro-lyase) | Cis-Aconitate + H2O <-> Isocitrate | cytosol | 4.2.1.3 | WP_049721678.1 or WP_049722979.1 | -
ICDHyr: Isocitrate dehydrogenase (NADP) | Isocitrate + Nicotinamide adenine dinucleotide phosphate <-> 2-Oxoglutarate + CO2 + Nicotinamide adenine dinucleotide phosphate - reduced | cytosol | 1.1.1.42 | WP_049724020.1 | -
AKGDH: 2-Oxogluterate dehydrogenase | 2-Oxoglutarate + Coenzyme A + Nicotinamide adenine dinucleotide -> CO2 + Nicotinamide adenine dinucleotide - reduced + Succinyl-CoA | cytosol | 2.3.1.61 | WP_049722107.1 and WP_049722108.1 and WP_049722109.1 | -
ACONTa: Aconitase (half-reaction A, Citrate hydro-lyase) | Citrate <-> Cis-Aconitate + H2O | cytosol | 4.2.1.3 | WP_049721678.1 or WP_049722979.1 | -
SUCD1: Succinate dehydrogenase | Flavin adenine dinucleotide reduced + Fumarate -> Flavin adenine dinucleotide oxidized + Succinate | cytosol | 1.3.5.1 | WP_049722110.1 and WP_049722111.1 and WP_049722112.1 and WP_049722113.1 | -